Carbamoyl phosphate degradation in Clostridium botulinum A str. Hall

Class: Metabolic intermediate metabolism. Proteins placed by automatic annotation (unreviewed entries).

Sub-pathway: CO(2) and NH(3) from carbamoyl phosphate
Step 1 of 1: carbamate kinase (EC 2.7.2.2). Genes: arcC (CBO2594, A5I525)
  hydrogencarbonate + NH4(+) + ATP = carbamoyl phosphate + ADP + H2O + H(+) [RHEA:10152]
